# Cell wall organisation > hemicellulose > xyloglucan > biosynthesis > 1,2-beta-galactosyltransferase (MUR3-like)

Organism: Chenopodium quinoa
Source: MapMan bin assignment (MapMan store resource 546)

Genes assigned to this bin (8):
aur62001773-ra, aur62008804-ra, aur62009561-ra, aur62018497-ra, aur62018498-ra, aur62020922-ra, aur62020923-ra, aur62025435-ra

Identifier: 21.2.1.1.3
Parent bin: Cell wall organisation > hemicellulose > xyloglucan > biosynthesis
